Two-component system - Streptomyces cadmiisoli
KEGG pathway scad02020
Organism: Streptomyces cadmiisoli (Prokaryotes > Bacteria > Actinomycetota > Streptomyces)
Derived from the reference map by orthology, which does not show that the pathway is active here.
Class: Environmental Information Processing > Signal transduction

Interactions and regulation (reference wiring, genes placed by orthology):
* Key: -> activation, -| inhibition, => induced expression, =| repressed expression, --- binding, -+- dissociation, ..> indirect effect, -/- lost interaction, ... state change.
* Orthophosphate is linked to DN051_21460 [senX3] (relation type not given)
* DN051_21460 [senX3] -> DN051_21465 [regX3] (phosphorylation)
* DN051_21465 [regX3] => pstS/DN051_18810 [pstS]; DN051_21460 [senX3]
* Potassium cation -> DN051_11185 [kdpD]/DN051_31935 [kdpD]/DN051_31970 [kdpD]
* DN051_11185 [kdpD]/DN051_31935 [kdpD]/DN051_31970 [kdpD] -> DN051_11180 [kdpE]/DN051_31965 [kdpE] (phosphorylation)
* DN051_11180 [kdpE]/DN051_31965 [kdpE] => DN051_31950 [kdpA]/DN051_32005 [kdpA]; kdpB

Genes:
* DN051_25520: alkaline phosphatase [K01113; EC 3.1.3.1]
* [EC:3.1.3.1]
* DN051_27000: alkaline phosphatase [K01113; EC 3.1.3.1]
* DN051_37970: hypothetical protein [K01113; EC 3.1.3.1]
* DN051_21460: two-component sensor histidine kinase [K07768; EC 2.7.13.3]
* DN051_21465: DNA-binding response regulator [K07776]
* DN051_18810: phosphate ABC transporter substrate-binding protein [K02040]
* pstS (DN051_21070): phosphate ABC transporter substrate-binding protein PstS [K02040]
* DN051_12195: RNA polymerase sigma factor WhiG [K02405]
* DN051_11185: histidine kinase [K07646; EC 2.7.13.3]
* DN051_31935: histidine kinase [K07646; EC 2.7.13.3]
* DN051_31970: sensor histidine kinase KdpD [K07646; EC 2.7.13.3]
* DN051_11180: response regulator [K07667]
* DN051_31965: DNA-binding response regulator [K07667]
* DN051_31950: potassium-transporting ATPase subunit KdpA [K01546]
* DN051_32005: potassium-transporting ATPase subunit KdpA [K01546]
* kdpB (DN051_31930): K(+)-transporting ATPase subunit [K01547; EC 7.2.2.6]
* kdpB (DN051_31955): K(+)-transporting ATPase subunit [K01547; EC 7.2.2.6]
* kdpB (DN051_31995): K(+)-transporting ATPase subunit [K01547; EC 7.2.2.6]
* DN051_31960: potassium-transporting ATPase subunit
